Glycerol degradation via glycerol kinase pathway in Thermanaerovibrio velox DSM 12556

Class: Polyol metabolism. Proteins placed by automatic annotation (unreviewed entries).

Sub-pathway: sn-glycerol 3-phosphate from glycerol
Step 1 of 1: glycerol kinase (EC 2.7.1.30). Genes: glpK (TheveDRAFT_0215, H0UNJ1)
  glycerol + ATP = sn-glycerol 3-phosphate + ADP + H(+) [RHEA:21644]
